A KEGG organism pathway
Organism: Saccharolobus sp. A20 (Prokaryotes > Archaea > Thermoproteota > Saccharolobus)
The steps and any description are KEGG's general ones. This genome's genes are matched to them by orthology.

Reactions
  2-Oxoglutarate + Taurine => L-Glutamate + Sulfoacetaldehyde. Taurine + 2-Oxoglutarate <=> Sulfoacetaldehyde + L-Glutamate (R01684, EC 2.6.1.55). Catalysed by taurine---2-oxoglutarate transaminase: BFU36_08640.
  Taurine => 5-L-Glutamyl-taurine. (5-L-Glutamyl)-peptide + Taurine <=> Peptide + 5-L-Glutamyl-taurine (R01687, EC 2.3.2.2). Catalysed by gamma-glutamyltranspeptidase / glutathione hydrolase: BFU36_05985.

Name of this pathway: Taurine and hypotaurine metabolism - Saccharolobus sp. A20
KEGG pathway sula00430
Class: Metabolism > Metabolism of other amino acids
